Organism: Amantichitinum ursilacus. Proteins placed by automatic annotation (unreviewed entries).

Sub-pathway: glutathione from L-cysteine and L-glutamate
Step 2 of 2: glutathione synthase (EC 6.3.2.3). Genes: gshB (WG78_18690, A0A0N0XGI9)
  gamma-L-glutamyl-L-cysteine + glycine + ATP = glutathione + ADP + phosphate + H(+) [RHEA:13557]

Pathway: glutathione biosynthesis (sulfur metabolism) in Amantichitinum ursilacus.
